MapMan bin: Vesicle trafficking > exocytic trafficking > Exocyst complex > component SEC5
Species: Chara braunii
Database: MapMan bin assignment (PLAZA 5.0)
Identifier: 22.5.1.3
Parent bin: Vesicle trafficking > exocytic trafficking > Exocyst complex

Genes assigned to this bin (1):
- CBR_g18955
